Flp/Tad pili in Coraliomargarita akajimensis DSM 45221

Genome GCF_000025905.1 (Verrucomicrobiota); 1 of 12 orthologous groups present.

- TadD, Flp/Tad pilus assembly pilotin TadD, contains TPR repeats (COG5010): CAKA_RS02875 (WP_013042346.1, 710 aa), CAKA_RS06270 (WP_013043013.1, 121 aa), CAKA_RS08495 (WP_013043455.1, 291 aa), CAKA_RS11265 (WP_013044005.1, 453 aa), CAKA_RS12090 (WP_041745107.1, 514 aa), CAKA_RS15910 (WP_013042962.1, 943 aa)
Not found in this genome: CpaA (COG4960), CpaB (COG3745), CpaC (COG4964), CpaE (COG4963), CpaF (COG4962), Flp (COG3847), RcpB (COG6008), TadB (COG4965), TadC (COG2064), TadE (COG4961), TadF (COG6007)
